1,4-dihydroxy-2-naphthoate biosynthesis in Allostreptomyces psammosilenae

Class: Quinol/quinone metabolism. Proteins placed by automatic annotation (unreviewed entries).

Sub-pathway: 1,4-dihydroxy-2-naphthoate from chorismate
Step 2 of 7: 2-succinyl-5-enolpyruvyl-6-hydroxy-3-cyclohexene-1-carboxylic-acid synthase (EC 2.2.1.9). Genes: menD (FHU37_002732, A0A852ZTZ3)
  isochorismate + 2-oxoglutarate + H(+) = 5-enolpyruvoyl-6-hydroxy-2-succinyl-cyclohex-3-ene-1-carboxylate + CO2 [RHEA:25593]
Step 4 of 7: o-succinylbenzoate synthase (EC 4.2.1.113). Genes: menC (FHU37_002731, A0A853A5I6)
  (1R,6R)-6-hydroxy-2-succinyl-cyclohexa-2,4-diene-1-carboxylate = 2-succinylbenzoate + H2O [RHEA:10196]
Step 6 of 7: 1,4-dihydroxy-2-naphthoyl-CoA synthase (EC 4.1.3.36). Genes: menB (FHU37_002730, A0A852ZVV6)
  2-succinylbenzoyl-CoA + H(+) = 1,4-dihydroxy-2-naphthoyl-CoA + H2O [RHEA:26562]
